Glycine and Serine Metabolism in Phormidium tenue NIES 30
Subsystem of EMBL GEMs Phormidium tenue NIES 30, a genome-scale metabolic model of Phormidium tenue NIES 30. It holds 9 reactions and 6 genes.
The model file names no subsystems; reactions are grouped by the subsystem or pathway that their identifiers have in BiGG, VMH, KEGG or MetaCyc, so a group may be only a fragment of its pathway.

1. Alanine glyoxylate aminotransferase  irreversible, EC 2.6.1.44
   L-Alanine + Glyoxylate <=> Glycine + Pyruvate  (cytosol)
   Genes: WP_073608293.1

2. Glycine hydroxymethyltransferase, reversible, EC 2.1.2.1
   L-Serine + 5,6,7,8-Tetrahydrofolate <=> Glycine + H2O + 5,10-Methylenetetrahydrofolate  (cytosol)
   Genes: WP_073609997.1

3. Glycine C-acetyltransferase, EC 2.3.1.37
   Acetyl-CoA + Glycine <=> L-2-Amino-3-oxobutanoate + CoA  (cytosol)

4. D-serine dehydrogenase
   NADP+ + D-Serine <=> 2-Aminomalonate semialdehyde + H+ + NADPH  (cytosol)
   Genes: WP_073606811.1

5. L-serine dehydrogenase, EC 1.1.1.276
   NADP+ + L-Serine <=> 2-Aminomalonate semialdehyde + H+ + NADPH  (cytosol)
   Genes: WP_073606811.1

6. Phosphoglycerate dehydrogenase, EC 1.1.1.95
   3-Phospho-D-glycerate + NAD+ => 3-Phosphohydroxypyruvate + H+ + NADH  (cytosol)
   Genes: WP_073607127.1

7. Phosphoserine transaminase, EC 2.6.1.52
   3-Phosphohydroxypyruvate + L-Glutamate => 2-Oxoglutarate + O-Phospho-L-serine  (cytosol)

8. Phosphoserine phosphatase (L-serine), EC 3.1.3.3
   H2O + O-Phospho-L-serine => Phosphate + L-Serine  (cytosol)
   Genes: WP_073608415.1

9. L-serine deaminase, EC 4.3.1.19
   L-Serine => Ammonium + Pyruvate  (cytosol)
   Genes: WP_073610973.1

Genes: WP_073608293.1, WP_073606811.1, WP_073609997.1, WP_073607127.1, WP_073608415.1, WP_073610973.1